Central Metabolism in Nocardia niwae NBRC 108934 DSM 45340
Subsystem of EMBL GEMs Nocardia niwae NBRC 108934 DSM 45340, a genome-scale metabolic model of Nocardia niwae NBRC 108934 DSM 45340. It holds 4 reactions and 6 genes.
The model file names no subsystems; reactions are grouped by the subsystem or pathway that their identifiers have in BiGG, VMH, KEGG or MetaCyc, so a group may be only a fragment of its pathway.

reaction | equation | compartment | EC | gene rule | PMID
GHBDHy: Gamma-hydroxybutyrate dehydrogenase (NADPH) | H+ + NADPH + Succinic semialdehyde <=> Gamma-hydroxybutyrate + NADP+ | cytosol | 1.1.1.-, 1.1.1. | WP_063016832.1 | -
INS2D: Inositol 2-dehydrogenase | Myo-Inositol + NAD+ => H+ + NADH + 2-Inosose | cytosol | 1.1.1.18 | WP_063019719.1 or WP_063020534.1 | -
PPDK: Pyruvate,phosphate dikinase. | ATP + Phosphate + Pyruvate => AMP + H+ + Phosphoenolpyruvate + Diphosphate | cytosol | 2.7.9.1 | WP_084488578.1 | -
RBPC: Ribulose-bisphosphate carboxylase | CO2 + H2O + D-Ribulose 1,5-bisphosphate => 2 3-Phospho-D-glycerate + 2 H+ | cytosol | 4.1.1.39 | WP_063020661.1 and WP_063020662.1 | -